Selenocysteinyl-tRNA(Sec) biosynthesis in Heyndrickxia camelliae

Class: Aminoacyl-tRNA biosynthesis. Proteins placed by automatic annotation (unreviewed entries).

Sub-pathway: L-seryl-tRNA(Sec) from L-serine and tRNA(Sec)
Step 1 of 1: serine--tRNA ligase (EC 6.1.1.11). Genes: serS (CWO92_23995, A0A2N3LD30)
  tRNA(Sec) + L-serine + ATP = L-seryl-tRNA(Sec) + AMP + diphosphate + H(+) [RHEA:42580]
  tRNA(Ser) + L-serine + ATP = L-seryl-tRNA(Ser) + AMP + diphosphate + H(+) [RHEA:12292]

Sub-pathway: selenocysteinyl-tRNA(Sec) from L-seryl-tRNA(Sec) (bacterial route)
Step 1 of 1: L-seryl-tRNA(Sec) selenium transferase (EC 2.9.1.1). Genes: selA (CWO92_07785, A0A2N3LLV3)
  L-seryl-tRNA(Sec) + selenophosphate + H(+) = L-selenocysteinyl-tRNA(Sec) + phosphate [RHEA:22728]
